Asparagine biosynthesis in Hypericibacter adhaerens R5959

Genome GCF_008728835.1 (Alphaproteobacteria); 1 of 2 orthologous groups present.

- AsnB, Asparagine synthetase B (glutamine-hydrolyzing) (COG0367; EC 6.3.5.4): FRZ61_RS01720 (WP_151114663.1, 630 aa), FRZ61_RS20015 (WP_151119391.1, 616 aa)
  L-aspartate + L-glutamine + ATP + H2O = L-asparagine + L-glutamate + AMP + diphosphate + H(+)
Not found in this genome: AsnA (COG2502)
